A KEGG organism pathway
Organism: Microcebus murinus (gray mouse lemur) (Eukaryotes > Animals > Mammals > Primates)
Genes are placed on KEGG's reference pathway by orthology. The organism may not use every step.

[Reaction sequence 1]
1. Ammonia => Carbamoyl phosphate. 2 ATP + Ammonia + CO2 + H2O <=> 2 ADP + Orthophosphate + Carbamoyl phosphate (R00149, EC 6.3.4.16). Catalysed by carbamoyl-phosphate synthase (ammonia): CPS1 (105863911).
2. Carbamoyl phosphate + L-Ornithine => L-Citrulline. Carbamoyl phosphate + L-Ornithine <=> Orthophosphate + L-Citrulline (R01398, EC 2.1.3.3). Catalysed by ornithine carbamoyltransferase: OTC (105855609).
3. L-Citrulline + L-Aspartate => N-(L-Arginino)succinate. ATP + L-Citrulline + L-Aspartate <=> AMP + Diphosphate + N-(L-Arginino)succinate (R01954, EC 6.3.4.5). Catalysed by argininosuccinate synthase: ASS1 (105865714).
4. N-(L-Arginino)succinate => L-Arginine + Fumarate. N-(L-Arginino)succinate <=> Fumarate + L-Arginine (R01086, EC 4.3.2.1). Catalysed by argininosuccinate lyase: ASL (105871010).
5. L-Arginine => L-Ornithine + Urea. L-Arginine + H2O <=> L-Ornithine + Urea (R00551, EC 3.5.3.1). Catalysed by arginase: ARG1 (105855551), ARG2 (105880248).

[Reaction sequence 2 (genes listed for only part of it)]
1. Ammonia => L-Glutamine. ATP + L-Glutamate + Ammonia <=> ADP + Orthophosphate + L-Glutamine (R00253, EC 6.3.1.2). Catalysed by glutamine synthetase: GLUL (105854947).
2. L-Glutamine => Carbamoyl phosphate. 2 ATP + L-Glutamine + HCO3- + H2O <=> 2 ADP + Orthophosphate + L-Glutamate + Carbamoyl phosphate (R00575, EC 6.3.5.5). Catalysed by carbamoyl-phosphate synthase / aspartate carbamoyltransferase / dihydroorotase: CAD (105884399).
3. Carbamoyl phosphate => L-Citrulline. Reaction R01398 (OTC), as in step 2 of reaction sequence 1.
4. L-Citrulline => N-(L-Arginino)succinate. Reaction R01954 (ASS1), as in step 3 of reaction sequence 1.
5. N-(L-Arginino)succinate => L-Arginine. Reaction R01086 (ASL), as in step 4 of reaction sequence 1.
6. L-Arginine => CO2 + Ammonia. Reaction R13308. No gene is listed for this step.

[Further reactions]
  L-Glutamate => N-Acetyl-L-glutamate. Acetyl-CoA + L-Glutamate <=> CoA + N-Acetyl-L-glutamate (R00259, EC 2.3.1.1). Catalysed by N-acetylglutamate synthase: NAGS (105883536).
  N-Acetylornithine => L-Ornithine. N-Acetylornithine + H2O <=> Acetate + L-Ornithine (R00669, EC 3.5.1.14). Catalysed by aminoacylase: ACY1 (105875031).
  L-Glutamate <=> Ammonia. L-Glutamate + NAD+ + H2O <=> 2-Oxoglutarate + Ammonia + NADH + H+ (R00243, EC 1.4.1.3). Catalysed by glutamate dehydrogenase (NAD(P)+): GLUD1 (105884279).
  L-Glutamate <=> Ammonia. L-Glutamate + NADP+ + H2O <=> 2-Oxoglutarate + Ammonia + NADPH + H+ (R00248, EC 1.4.1.3). Catalysed by glutamate dehydrogenase (NAD(P)+): GLUD1.
  L-Arginine <=> L-Citrulline. 2 L-Arginine + 4 Oxygen + 3 NADPH + 3 H+ <=> 2 Nitric oxide + 2 L-Citrulline + 3 NADP+ + 4 H2O (R00557, EC 1.14.13.39). Catalysed by nitric-oxide synthase, brain: NOS1 (105866961); nitric-oxide synthase, inducible: NOS2 (105857991); nitric-oxide synthase, endothelial: NOS3 (105883168).
  L-Glutamine => Ammonia. L-Glutamine + H2O <=> L-Glutamate + Ammonia (R00256, EC 3.5.1.2, 6.3.5.5). Catalysed by glutaminase: GLS2 (105865452), 105873883, GLS (105877907); carbamoyl-phosphate synthase / aspartate carbamoyltransferase / dihydroorotase: CAD.
  2-Oxoglutarate => L-Glutamate. L-Alanine + 2-Oxoglutarate <=> Pyruvate + L-Glutamate (R00258, EC 2.6.1.2). Catalysed by alanine transaminase: GPT (105868835), GPT2 (105876215).
  2-Oxoglutarate => L-Glutamate. L-Aspartate + 2-Oxoglutarate <=> Oxaloacetate + L-Glutamate (R00355, EC 2.6.1.1). Catalysed by aspartate aminotransferase, cytoplasmic: GOT1L1 (105870385), GOT1 (105873330); aspartate aminotransferase, mitochondrial: GOT2 (105859792), 105883666.

Name of this pathway: Arginine biosynthesis - Microcebus murinus (gray mouse lemur)
KEGG pathway mmur00220
Class: Metabolism > Amino acid metabolism

[Modules complete in this genome]
  Urea cycle (M00029)
  Arginine biosynthesis, ornithine => arginine (M00844)
